Organism: Oryza punctata
Source: OpunctataCyc enzyme list, placed on PMN pathways by enzyme name (computationally predicted pathway/genome database)

Reaction steps:
1. (2E,6E)-farnesyl diphosphate => (-)-β-cubebene + diphosphate (EC 4.2.3.128)
   enzyme: beta-cubebene synthase, encoded by OPUNC03G17370

Genes (1): OPUNC03G17370

The pathway described above is: β-cubebene biosynthesis

Identifier: PWY-6290
Synonyms: β-cubebene biosynthesis
Pathway class: Sesquiterpenoid Biosynthesis
Linked pathways: (2E,6E)-farnesyl diphosphate -> trans, trans-farnesyl diphosphate biosynthesis
Expected taxonomic range: Viridiplantae
Expected taxonomic range: Viridiplantae
References: PMID 18467455

Summary (from the reference record of this pathway):
Cubebenes are sesquiterpenes which have been isolated from a large number of flowering plants and they are commercially important as flavor ingredients in cosmetics and food products. During the history of the isolation and chemical synthesis of cubebenes there has been a confusing nomenclature, until it was finally resolved to be the same compound, namely Ylangene, copaene and cubebenes were classified as cubebenes. The terpene synthase catalyzing betacubebene has been isolated from Magnolia, shown in the above pathway. Magnolia is an ancient evergreen tree and is cultivated for horticultural purposes as well as for the large number of natural products it produces [PMID 18467455]. Studies have also shown that the structural diversity of terpenes in Magnolia may be due to the diversity of terpene synthase (TPS) genes, which in turn diverged either due to loss of introns from an ancestor TPS gene or by gain of introns of progenate TPS genes [PMID 18467455]
